L-kynurenine degradation in Trichoderma virens Gv29-8

Class: Amino-acid degradation. Proteins placed by automatic annotation (unreviewed entries).

Sub-pathway: L-alanine and anthranilate from L-kynurenine
Step 1 of 1: kynureninase (EC 3.7.1.3). Genes: BNA5 (TRIVIDRAFT_55259, G9MFF6)
  L-kynurenine + H2O = anthranilate + L-alanine + H(+) [RHEA:16813]
  3-hydroxy-L-kynurenine + H2O = 3-hydroxyanthranilate + L-alanine + H(+) [RHEA:25143]
